Cellular respiration > oxidative phosphorylation > NADH dehydrogenase complex > non-core modules > alpha subcomplex > component NDUFA13/B16.6
Physcomitrium patens, MapMan bin assignment (MapMan store resource 542)

Identifier: 2.4.1.4.1.11
Parent bin: Cellular respiration > oxidative phosphorylation > NADH dehydrogenase complex > non-core modules > alpha subcomplex

Genes assigned to this bin (2):
- pp3c16_2570v3.1
- pp3c5_4240v3.1
